Selenocysteinyl-tRNA(Sec) biosynthesis in Fundulus heteroclitus

Class: Aminoacyl-tRNA biosynthesis. Proteins placed by automatic annotation (unreviewed entries).

Sub-pathway: selenocysteinyl-tRNA(Sec) from L-seryl-tRNA(Sec) (archaeal/eukaryal route)
Step 2 of 2: O-phospho-L-seryl-tRNA(Sec):L-selenocysteinyl-tRNA synthase (EC 2.9.1.2). Genes: ENSFHEG00000021820.1 (A0A3Q2Q230)
  O-phospho-L-seryl-tRNA(Sec) + selenophosphate + H2O = L-selenocysteinyl-tRNA(Sec) + 2 phosphate [RHEA:25041]
